Organism: Eggerthella lenta DSM 2243. Proteins placed by automatic annotation (unreviewed entries).

Sub-pathway: IMP from 5-formamido-1-(5-phospho-D-ribosyl)imidazole-4-carboxamide
Step 1 of 1: IMP cyclohydrolase (EC 3.5.4.10); phosphoribosylaminoimidazolecarboxamide formyltransferase (EC 2.1.2.3). Genes: purH (Elen_0728, C8WMS6)
  IMP + H2O = 5-formamido-1-(5-phospho-D-ribosyl)imidazole-4-carboxamide [RHEA:18445]
  (6R)-10-formyltetrahydrofolate + 5-amino-1-(5-phospho-beta-D-ribosyl)imidazole-4-carboxamide = 5-formamido-1-(5-phospho-D-ribosyl)imidazole-4-carboxamide + (6S)-5,6,7,8-tetrahydrofolate [RHEA:22192]

Sub-pathway: N(1)-(5-phospho-D-ribosyl)glycinamide from 5-phospho-alpha-D-ribose 1-diphosphate
Step 1 of 2: amidophosphoribosyltransferase (EC 2.4.2.14). Genes: purF (Elen_0724, C8WMS2), Elen_0757 (C8WMV5)
  5-phospho-beta-D-ribosylamine + L-glutamate + diphosphate = 5-phospho-alpha-D-ribose 1-diphosphate + L-glutamine + H2O [RHEA:14905]
Step 2 of 2: phosphoribosylamine--glycine ligase (EC 6.3.4.13). Genes: purD (Elen_0036, C8WIQ9)
  5-phospho-beta-D-ribosylamine + glycine + ATP = N(1)-(5-phospho-beta-D-ribosyl)glycinamide + ADP + phosphate + H(+) [RHEA:17453]

Sub-pathway: N(2)-formyl-N(1)-(5-phospho-D-ribosyl)glycinamide from N(1)-(5-phospho-D-ribosyl)glycinamide (10-formyl THF route)
Step 1 of 1: phosphoribosylglycinamide formyltransferase 1 (EC 2.1.2.2). Genes: purN (Elen_0726, C8WMS4)
  N(1)-(5-phospho-beta-D-ribosyl)glycinamide + (6R)-10-formyltetrahydrofolate = N(2)-formyl-N(1)-(5-phospho-beta-D-ribosyl)glycinamide + (6S)-5,6,7,8-tetrahydrofolate + H(+) [RHEA:15053]

Sub-pathway: 5-amino-1-(5-phospho-D-ribosyl)imidazole from N(2)-formyl-N(1)-(5-phospho-D-ribosyl)glycinamide
Step 2 of 2: phosphoribosylformylglycinamidine cyclo-ligase (EC 6.3.3.1). Genes: purM (Elen_0725, C8WMS3)
  2-formamido-N(1)-(5-O-phospho-beta-D-ribosyl)acetamidine + ATP = 5-amino-1-(5-phospho-beta-D-ribosyl)imidazole + ADP + phosphate + H(+) [RHEA:23032]

Sub-pathway: 5-amino-1-(5-phospho-D-ribosyl)imidazole-4-carboxylate from 5-amino-1-(5-phospho-D-ribosyl)imidazole (N5-CAIR route)
Step 2 of 2: 5-(carboxyamino)imidazole ribonucleotide mutase (EC 5.4.99.18). Genes: purE (Elen_0054, C8WJ46)
  5-carboxyamino-1-(5-phospho-D-ribosyl)imidazole + H(+) = 5-amino-1-(5-phospho-D-ribosyl)imidazole-4-carboxylate [RHEA:13193]

Sub-pathway: 5-amino-1-(5-phospho-D-ribosyl)imidazole-4-carboxamide from 5-amino-1-(5-phospho-D-ribosyl)imidazole-4-carboxylate
Step 1 of 2: phosphoribosylaminoimidazolesuccinocarboxamide synthase (EC 6.3.2.6). Genes: purC (Elen_0260, C8WK20)
  5-amino-1-(5-phospho-D-ribosyl)imidazole-4-carboxylate + L-aspartate + ATP = (2S)-2-[5-amino-1-(5-phospho-beta-D-ribosyl)imidazole-4-carboxamido]succinate + ADP + phosphate + 2 H(+) [RHEA:22628]
Step 2 of 2: adenylosuccinate lyase (EC 4.3.2.2). Genes: Elen_0256 (C8WK16)
  N(6)-(1,2-dicarboxyethyl)-AMP = fumarate + AMP [RHEA:16853]
  (2S)-2-[5-amino-1-(5-phospho-beta-D-ribosyl)imidazole-4-carboxamido]succinate = 5-amino-1-(5-phospho-beta-D-ribosyl)imidazole-4-carboxamide + fumarate [RHEA:23920]

Pathway: IMP biosynthesis via de novo pathway (purine metabolism) in Eggerthella lenta DSM 2243.
